MapMan bin: Carbohydrate metabolism > plastidial glycolysis > pyruvate kinase
Species: Erigeron canadensis
Database: MapMan bin assignment (PLAZA 5.0)
Identifier: 3.12.8
Parent bin: Carbohydrate metabolism > plastidial glycolysis

Genes assigned to this bin (6):
- ECA233G2529
- ECA233G3029
- ECA234G1182
- ECA236G2995
- ECA238G4307
- ECA240G1138
